A KEGG organism pathway
Organism: Caproicibacterium amylolyticum (Prokaryotes > Bacteria > Clostridia > Caproicibacterium)
The steps and any description are KEGG's general ones. This genome's genes are matched to them by orthology.

Reactions
  L-Selenocysteine => L-Alanine + Hydrogen selenide. L-Selenocysteine + Reduced acceptor <=> Hydrogen selenide + L-Alanine + Acceptor (R03599, EC 4.4.1.16). Catalysed by cysteine desulfurase / selenocysteine lyase: H6X83_11135.
  L-Selenocysteine => L-Selenocystathionine. O-Phosphorylhomoserine + L-Selenocysteine <=> L-Selenocystathionine + Orthophosphate (R04944, EC 2.5.1.48). Catalysed by cystathionine gamma-synthase: H6X83_09730.
  L-Selenocystathionine => Selenohomocysteine. L-Selenocystathionine + H2O <=> Selenohomocysteine + Ammonia + Pyruvate (R04941, EC 4.4.1.13). Catalysed by cysteine-S-conjugate beta-lyase: H6X83_09725, H6X83_11285.
  Selenohomocysteine => L-Selenomethionine. Selenohomocysteine + 5-Methyltetrahydropteroyltri-L-glutamate <=> L-Selenomethionine + Tetrahydropteroyltri-L-glutamate (R09365, EC 2.1.1.13, 2.1.1.14). Catalysed by 5-methyltetrahydrofolate--homocysteine methyltransferase: H6X83_09050; 5-methyltetrahydropteroyltriglutamate--homocysteine methyltransferase: metE (H6X83_06815).
  L-Selenomethionine => Selenomethionyl-tRNA(Met). ATP + L-Selenomethionine + tRNA(Met) <=> AMP + Diphosphate + Selenomethionyl-tRNA(Met) (R04773, EC 6.1.1.10). Catalysed by methionyl-tRNA synthetase: metG (H6X83_09755).
  L-Selenocysteine => L-Selenocystathionine. O-Succinyl-L-homoserine + L-Selenocysteine <=> L-Selenocystathionine + Succinate (R04946, EC 2.5.1.48). Catalysed by cystathionine gamma-synthase: H6X83_09730.
  Selenite => Hydrogen selenide. Hydrogen selenide + 3 NADP+ + 3 H2O <=> Selenite + 3 NADPH + 5 H+ (R03596, EC 1.8.1.9). Catalysed by thioredoxin reductase (NADPH): H6X83_02035.
  Methylselenic acid => Methaneselenol. 2 NADPH + 2 H+ + Methylselenic acid <=> 2 NADP+ + 2 H2O + Methaneselenol (R09372, EC 1.8.1.9). Catalysed by thioredoxin reductase (NADPH): H6X83_02035.

Name of this pathway: Selenocompound metabolism - Caproicibacterium amylolyticum
KEGG pathway caml00450
Class: Metabolism > Metabolism of other amino acids
